# Redox homeostasis > thiol-based redox regulation > thioredoxin activities > F-type thioredoxin

Organism: Ananas comosus
Source: MapMan bin assignment (PLAZA 5.0)

Genes assigned to this bin (1):
- Aco017337

Identifier: 10.4.3.1
Parent bin: Redox homeostasis > thiol-based redox regulation > thioredoxin activities
